Target: Cert1
Organism: Mus musculus (translated from human by orthology)
Identifier: Q9EQG9
Protein name: Ceramide transfer protein

Regulation collected from pathway and interaction resources:
- Prkd1 (Serine/threonine-protein kinase D1) inhibits Cert1 [HPRD, PhosphoSite, REACH, RLIMS-P, Reactome, SIGNOR, Sparser, dbPTM, iPTMnet; PMID 17442665, 17591919, 19005213, 23676904, 28652409, 29541394, 29848549, 22226883, 23608234, 25889812]
- Csnk1g2 (Casein kinase I isoform gamma-2) inhibits Cert1 [HINT, HPRD, HuRI, IntAct, PhosphoPoint, PhosphoSite, SIGNOR, SPIKE, iPTMnet; PMID 32707033, 33961781, 16189514, 25416956, 32296183, 19005213]
- Ppm1l (Protein phosphatase 1L) activates Cert1 [DEPOD, SIGNOR, Wang; PMID 18165232]
- Signalling regulators without a cited paper, each activates Cert1: Osbp [Wang]
- Phosphorylation at Ser132 by Prkd1 [PhosphoSite, REACH, RLIMS-P, Reactome, SIGNOR, Sparser, dbPTM; PMID 17591919, 19005213, 22226883, 23608234, 25889812]; Csnk1g2 [PhosphoSite, SIGNOR; PMID 19005213]
- Phosphorylation at Ser260 by Prkd1 [HPRD, PhosphoSite]; Csnk1g2 [HPRD, PhosphoSite]
- Binding partners, no direction known: Arl6ip1 [HuRI, IntAct; PMID 25416956, 29892012, 31515488]; Cert1 [HINT, HPRD, HuRI; PMID 18184806, 20036255, 24260258, 28652409, 16189514]; Itgb3bp [HPRD, IntAct, SPIKE; PMID 16189514, 25416956]; Pom121 [HPRD, SPIKE; PMID 16189514, 16713569]; Rtn3 [HPRD, IntAct, SPIKE; PMID 16189514, 29892012, 31515488]; Rtn4 [HPRD, IntAct, SPIKE; PMID 16189514, 29892012, 31515488]